# FGFR3
Organism: Homo sapiens
Modification: phosphorylation
Evidence: text mining, prediction, high-throughput screens or automatic expansion of pathway diagrams; not curated as such by hand; the effect may be indirect
Protein name: Fibroblast growth factor receptor 3

Proteins and sites reported downstream:
DYRK1A: Tyr145 [KEA; PMID 17570479]
PIN4: Tyr122 [REACH; PMID 34732230]
PLCG1: Tyr702 [REACH; PMID 29030113]
PTK2: Tyr576 [RLIMS-P; PMID 29242050]
RPS6KA3: Tyr707 [REACH, RLIMS-P, Sparser; PMID 19223461]
SPRY2: Tyr55 [Sparser; PMID 22045636]